A KEGG organism pathway
Organism: Mycolicibacterium aichiense (Prokaryotes > Bacteria > Actinomycetota > Mycolicibacterium)
Derived from the reference map by orthology, which does not show that the pathway is active here.

Reactions
* 2-Oxo-3-hydroxy-4-phosphobutanoate <=> O-Phospho-4-hydroxy-L-threonine. O-Phospho-4-hydroxy-L-threonine + 2-Oxoglutarate <=> 2-Oxo-3-hydroxy-4-phosphobutanoate + L-Glutamate (R05085, EC 2.6.1.52). Catalysed by phosphoserine aminotransferase: serC (MAIC_08390).
* Pyridoxine phosphate => Pyridoxal phosphate. Pyridoxine phosphate + Oxygen <=> Hydrogen peroxide + Pyridoxal phosphate (R00278, EC 1.4.3.5). Catalysed by pyridoxamine 5'-phosphate oxidase: pdxH (MAIC_08460).
* D-Ribose 5-phosphate + D-Glyceraldehyde 3-phosphate + L-Glutamine => Pyridoxal phosphate. D-Ribose 5-phosphate + D-Glyceraldehyde 3-phosphate + L-Glutamine <=> Pyridoxal phosphate + L-Glutamate + 3 H2O + Orthophosphate (R10089, EC 4.3.3.6). Catalysed by pyridoxal 5'-phosphate synthase pdxS subunit: pdxS (MAIC_21930); pyridoxal 5'-phosphate synthase pdxT subunit: pdxT (MAIC_21950).
* O-Phospho-4-hydroxy-L-threonine => 4-Hydroxy-L-threonine. O-Phospho-4-hydroxy-L-threonine + H2O <=> 4-Hydroxy-L-threonine + Orthophosphate (R05086, EC 4.2.3.1). Catalysed by threonine synthase: MAIC_28830, thrC (MAIC_39500).
* Pyridoxine <=> Pyridoxal. Pyridoxine + NADP+ <=> Pyridoxal + NADPH + H+ (R01708, EC 1.1.1.65). Catalysed by pyridoxine 4-dehydrogenase: MAIC_15160, MAIC_28090, MAIC_36610.
* Pyridoxine <=> Pyridoxal. Pyridoxine + Oxygen <=> Pyridoxal + Hydrogen peroxide (R01711, EC 1.4.3.5). Catalysed by pyridoxamine 5'-phosphate oxidase: pdxH.
* Pyridoxamine phosphate => Pyridoxal phosphate. Pyridoxamine phosphate + H2O + Oxygen <=> Pyridoxal phosphate + Ammonia + Hydrogen peroxide (R00277, EC 1.4.3.5). Catalysed by pyridoxamine 5'-phosphate oxidase: pdxH.
* Pyridoxamine <=> Pyridoxal. Pyridoxamine + H2O + Oxygen <=> Pyridoxal + Ammonia + Hydrogen peroxide (R01710, EC 1.4.3.5). Catalysed by pyridoxamine 5'-phosphate oxidase: pdxH.

Name of this pathway: Vitamin B6 metabolism - Mycolicibacterium aichiense
KEGG pathway maic00750
Class: Metabolism > Metabolism of cofactors and vitamins

Modules complete in this genome
* Pyridoxal phosphate biosynthesis, R5P + glyceraldehyde-3P + glutamine => pyridoxal-P (M00916)
